MapMan bin: RNA processing > pre-mRNA splicing > spliceosome-associated non-snRNP MOS4-associated complex (MAC) > associated components
Species: Trifolium pratense
Database: MapMan bin assignment (PLAZA 5.0)
Identifier: 16.2.5.2
Parent bin: RNA processing > pre-mRNA splicing > spliceosome-associated non-snRNP MOS4-associated complex (MAC)
Child terms with annotated genes: RNA processing > pre-mRNA splicing > spliceosome-associated non-snRNP MOS4-associated complex (MAC) > associated components > component MAC5 (1); RNA processing > pre-mRNA splicing > spliceosome-associated non-snRNP MOS4-associated complex (MAC) > associated components > component Bud13 (3); RNA processing > pre-mRNA splicing > spliceosome-associated non-snRNP MOS4-associated complex (MAC) > associated components > component Prp17 (1); RNA processing > pre-mRNA splicing > spliceosome-associated non-snRNP MOS4-associated complex (MAC) > associated components > component SKIP/MAC6 (3); RNA processing > pre-mRNA splicing > spliceosome-associated non-snRNP MOS4-associated complex (MAC) > associated components > component MAC7 (1); RNA processing > pre-mRNA splicing > spliceosome-associated non-snRNP MOS4-associated complex (MAC) > associated components > component ISY1/MAC8 (1); RNA processing > pre-mRNA splicing > spliceosome-associated non-snRNP MOS4-associated complex (MAC) > associated components > component SYF1/MAC9 (2); RNA processing > pre-mRNA splicing > spliceosome-associated non-snRNP MOS4-associated complex (MAC) > associated components > component CRN/MAC10 (7); RNA processing > pre-mRNA splicing > spliceosome-associated non-snRNP MOS4-associated complex (MAC) > associated components > component SYF2 (1); RNA processing > pre-mRNA splicing > spliceosome-associated non-snRNP MOS4-associated complex (MAC) > associated components > component MOS2 (1); RNA processing > pre-mRNA splicing > spliceosome-associated non-snRNP MOS4-associated complex (MAC) > associated components > component Bud31 (3)

RNA processing > pre-mRNA splicing > spliceosome-associated non-snRNP MOS4-associated complex (MAC) > associated components > component MAC5 (1):
TPR.G14378

RNA processing > pre-mRNA splicing > spliceosome-associated non-snRNP MOS4-associated complex (MAC) > associated components > component Bud13 (3):
- TPR.G20578
- TPR.G23111
- TPR.G40179

RNA processing > pre-mRNA splicing > spliceosome-associated non-snRNP MOS4-associated complex (MAC) > associated components > component Prp17 (1):
TPR.G18556

RNA processing > pre-mRNA splicing > spliceosome-associated non-snRNP MOS4-associated complex (MAC) > associated components > component SKIP/MAC6 (3):
- TPR.G14199
- TPR.G35643
- TPR.G26332

RNA processing > pre-mRNA splicing > spliceosome-associated non-snRNP MOS4-associated complex (MAC) > associated components > component MAC7 (1):
TPR.G35533

RNA processing > pre-mRNA splicing > spliceosome-associated non-snRNP MOS4-associated complex (MAC) > associated components > component ISY1/MAC8 (1):
TPR.G8614

RNA processing > pre-mRNA splicing > spliceosome-associated non-snRNP MOS4-associated complex (MAC) > associated components > component SYF1/MAC9 (2):
- TPR.G16428
- TPR.G36818

RNA processing > pre-mRNA splicing > spliceosome-associated non-snRNP MOS4-associated complex (MAC) > associated components > component CRN/MAC10 (7):
TPR.G6708 TPR.G19475 TPR.G1318 TPR.G19449 TPR.G22647 TPR.G6076 TPR.G1282

RNA processing > pre-mRNA splicing > spliceosome-associated non-snRNP MOS4-associated complex (MAC) > associated components > component SYF2 (1):
- TPR.G2421

RNA processing > pre-mRNA splicing > spliceosome-associated non-snRNP MOS4-associated complex (MAC) > associated components > component MOS2 (1):
- TPR.G29795

RNA processing > pre-mRNA splicing > spliceosome-associated non-snRNP MOS4-associated complex (MAC) > associated components > component Bud31 (3):
- TPR.G6889
- TPR.G20125
- TPR.G11828
